UMP biosynthesis via de novo pathway in Paenimyroides ummariense

Class: Pyrimidine metabolism. Proteins placed by automatic annotation (unreviewed entries).

Sub-pathway: (S)-dihydroorotate from bicarbonate
Step 1 of 3: carbamoyl-phosphate synthase (glutamine-hydrolyzing) (EC 6.3.5.5); glutaminase (EC 3.5.1.2). Genes: carA (SAMN05421741_10942, A0A1I5B2U5)
  hydrogencarbonate + L-glutamine + 2 ATP + H2O = carbamoyl phosphate + L-glutamate + 2 ADP + phosphate + 2 H(+) [RHEA:18633]
  L-glutamine + H2O = L-glutamate + NH4(+) [RHEA:15889]
Step 2 of 3: aspartate carbamoyltransferase (EC 2.1.3.2). Genes: pyrB (SAMN05421741_12823, A0A1I5FH88)
  carbamoyl phosphate + L-aspartate = N-carbamoyl-L-aspartate + phosphate + H(+) [RHEA:20013]

Sub-pathway: orotate from (S)-dihydroorotate (quinone route)
Step 1 of 1: dihydroorotate dehydrogenase (quinone) (EC 1.3.5.2). Genes: pyrD (SAMN05421741_1276, A0A1I5FCU8)
  (S)-dihydroorotate + a quinone = orotate + a quinol [RHEA:30187]

Sub-pathway: UMP from orotate
Step 1 of 2: orotate phosphoribosyltransferase (EC 2.4.2.10). Genes: pyrE (SAMN05421741_11863, A0A1I5E2Q6)
  orotidine 5'-phosphate + diphosphate = orotate + 5-phospho-alpha-D-ribose 1-diphosphate [RHEA:10380]
Step 2 of 2: orotidine-5'-phosphate decarboxylase (EC 4.1.1.23). Genes: pyrF (SAMN05421741_14511, A0A1I5GN07)
  orotidine 5'-phosphate + H(+) = UMP + CO2 [RHEA:11596]
